Organism: Utricularia gibba
Source: MapMan bin assignment (PLAZA 5.0)

Genes assigned to this bin (1):
- unitig_747.g22005

MapMan bin: Amino acid metabolism > degradation > branched-chain amino acid > isovaleryl-CoA-dehydrogenase (IVDH)
Identifier: 4.2.7.3
Parent bin: Amino acid metabolism > degradation > branched-chain amino acid
